One subsystem of EMBL GEMs Kaistia soli DSM 19436, a genome-scale metabolic model of Kaistia soli DSM 19436: 150 reactions and 128 genes (part 2 of 2).
The model file names no subsystems; reactions are grouped by the subsystem or pathway that their identifiers have in BiGG, VMH, KEGG or MetaCyc, so a group may be only a fragment of its pathway.

81. Phosphatidate transport via ABC system (n-C14:1, periplasm)
   ATP [cytosol] + H2O [cytosol] + 1,2-ditetradec-7-enoyl-sn-glycerol 3-phosphate [cytosol] => ADP [cytosol] + H+ [cytosol] + Phosphate [cytosol] + 1,2-ditetradec-7-enoyl-sn-glycerol 3-phosphate [periplasm]
   Genes: WP_073053106.1 or WP_084527547.1 or WP_084527907.1

82. Phosphatidate transport via ABC system (n-C16:0, periplasm)
   ATP [cytosol] + H2O [cytosol] + 1,2-dihexadecanoyl-sn-glycerol 3-phosphate [cytosol] => ADP [cytosol] + H+ [cytosol] + Phosphate [cytosol] + 1,2-dihexadecanoyl-sn-glycerol 3-phosphate [periplasm]
   Genes: WP_073053106.1 or WP_084527547.1 or WP_084527907.1

83. Phosphatidate transport via ABC system (n-C16:1, periplasm)
   ATP [cytosol] + H2O [cytosol] + 1,2-dihexadec-9-enoyl-sn-glycerol 3-phosphate [cytosol] => ADP [cytosol] + H+ [cytosol] + Phosphate [cytosol] + 1,2-dihexadec-9-enoyl-sn-glycerol 3-phosphate [periplasm]
   Genes: WP_073053106.1 or WP_084527547.1 or WP_084527907.1

84. Phosphatidate transport via ABC system (n-C18:0, periplasm)
   ATP [cytosol] + H2O [cytosol] + 1,2-dioctadecanoyl-sn-glycerol 3-phosphate [cytosol] => ADP [cytosol] + H+ [cytosol] + Phosphate [cytosol] + 1,2-dioctadecanoyl-sn-glycerol 3-phosphate [periplasm]
   Genes: WP_073053106.1 or WP_084527547.1 or WP_084527907.1

85. Phosphatidate transport via ABC system (n-C18:1, periplasm)
   ATP [cytosol] + H2O [cytosol] + 1,2-dioctadec-11-enoyl-sn-glycerol 3-phosphate [cytosol] => ADP [cytosol] + H+ [cytosol] + Phosphate [cytosol] + 1,2-dioctadec-11-enoyl-sn-glycerol 3-phosphate [periplasm]
   Genes: WP_073053106.1 or WP_084527547.1 or WP_084527907.1

86. Phenylacetaldehyde reversible transport via proton symport (periplasm)
   H+ [periplasm] + Phenylacetaldehyde [periplasm] <=> H+ [cytosol] + Phenylacetaldehyde [cytosol]

87. Phenylacetic acid transport via sodium symport MSF
   Sodium [periplasm] + Phenylacetic acid [periplasm] <=> Sodium [cytosol] + Phenylacetic acid [cytosol]

88. Phosphatidylethanolamine transport via ABC system (n-C12:0, periplasm)
   ATP [cytosol] + H2O [cytosol] + Phosphatidylethanolamine (didodecanoyl, n-C12:0) [cytosol] => ADP [cytosol] + H+ [cytosol] + Phosphate [cytosol] + Phosphatidylethanolamine (didodecanoyl, n-C12:0) [periplasm]
   Genes: WP_073053106.1 or WP_073053107.1 or WP_084527547.1 or WP_084527907.1

89. Phosphatidylethanolamine transport via ABC system (n-C14:0, periplasm)
   ATP [cytosol] + H2O [cytosol] + Phosphatidylethanolamine (ditetradecanoyl, n-C14:0) [cytosol] => ADP [cytosol] + H+ [cytosol] + Phosphate [cytosol] + Phosphatidylethanolamine (ditetradecanoyl, n-C14:0) [periplasm]
   Genes: WP_073053106.1 or WP_084527547.1 or WP_084527907.1

90. Phosphatidylethanolamine transport via ABC system (n-C14:1, periplasm)
   ATP [cytosol] + H2O [cytosol] + Phosphatidylethanolamine (ditetradec-7-enoyl, n-C14:1) [cytosol] => ADP [cytosol] + H+ [cytosol] + Phosphate [cytosol] + Phosphatidylethanolamine (ditetradec-7-enoyl, n-C14:1) [periplasm]
   Genes: WP_073053106.1 or WP_084527547.1 or WP_084527907.1

91. Phosphatidylethanolamine transport via ABC system (n-C16:0, periplasm)
   ATP [cytosol] + H2O [cytosol] + Phosphatidylethanolamine (dihexadecanoyl, n-C16:0) [cytosol] => ADP [cytosol] + H+ [cytosol] + Phosphate [cytosol] + Phosphatidylethanolamine (dihexadecanoyl, n-C16:0) [periplasm]
   Genes: WP_073053106.1 or WP_073053107.1 or WP_084527547.1 or WP_084527907.1

92. Phosphatidylethanolamine transport via ABC system (n-C16:1, periplasm)
   ATP [cytosol] + H2O [cytosol] + Phosphatidylethanolamine (dihexadec-9enoyl, n-C16:1) [cytosol] => ADP [cytosol] + H+ [cytosol] + Phosphate [cytosol] + Phosphatidylethanolamine (dihexadec-9enoyl, n-C16:1) [periplasm]
   Genes: WP_073053106.1 or WP_073053107.1 or WP_084527547.1 or WP_084527907.1

93. Phosphatidylethanolamine transport via ABC system (n-C18:0, periplasm)
   ATP [cytosol] + H2O [cytosol] + Phosphatidylethanolamine (dioctadecanoyl, n-C18:0) [cytosol] => ADP [cytosol] + H+ [cytosol] + Phosphate [cytosol] + Phosphatidylethanolamine (dioctadecanoyl, n-C18:0) [periplasm]
   Genes: WP_073053106.1 or WP_073053107.1 or WP_084527547.1 or WP_084527907.1

94. Phosphatidylethanolamine transport via ABC system (n-C18:1, periplasm)
   ATP [cytosol] + H2O [cytosol] + Phosphatidylethanolamine (dioctadec-11-enoyl, n-C18:1) [cytosol] => ADP [cytosol] + H+ [cytosol] + Phosphate [cytosol] + Phosphatidylethanolamine (dioctadec-11-enoyl, n-C18:1) [periplasm]
   Genes: WP_073053106.1 or WP_073053107.1 or WP_084527547.1 or WP_084527907.1

95. Phosphatidylglycerol transport via ABC system (n-C12:0, periplasm)
   ATP [cytosol] + H2O [cytosol] + Phosphatidylglycerol (didodecanoyl, n-C12:0) [cytosol] => ADP [cytosol] + H+ [cytosol] + Phosphate [cytosol] + Phosphatidylglycerol (didodecanoyl, n-C12:0) [periplasm]
   Genes: WP_073053106.1 or WP_084527547.1 or WP_084527907.1

96. Phosphatidylglycerol transport via ABC system (n-C14:0, periplasm)
   ATP [cytosol] + H2O [cytosol] + Phosphatidylglycerol (ditetradecanoyl, n-C14:0) [cytosol] => ADP [cytosol] + H+ [cytosol] + Phosphate [cytosol] + Phosphatidylglycerol (ditetradecanoyl, n-C14:0) [periplasm]
   Genes: WP_073053106.1 or WP_084527547.1 or WP_084527907.1

97. Phosphatidylglycerol transport via ABC system (n-C14:1, periplasm)
   ATP [cytosol] + H2O [cytosol] + Phosphatidylglycerol (ditetradec-7-enoyl, n-C14:1) [cytosol] => ADP [cytosol] + H+ [cytosol] + Phosphate [cytosol] + Phosphatidylglycerol (ditetradec-7-enoyl, n-C14:1) [periplasm]
   Genes: WP_073053106.1 or WP_084527547.1 or WP_084527907.1

98. Phosphatidylglycerol transport via ABC system (n-C16:0, periplasm)
   ATP [cytosol] + H2O [cytosol] + Phosphatidylglycerol (dihexadecanoyl, n-C16:0) [cytosol] => ADP [cytosol] + H+ [cytosol] + Phosphate [cytosol] + Phosphatidylglycerol (dihexadecanoyl, n-C16:0) [periplasm]
   Genes: WP_073053106.1 or WP_084527547.1 or WP_084527907.1

99. Phosphatidylglycerol transport via ABC system (n-C16:1, periplasm)
   ATP [cytosol] + H2O [cytosol] + Phosphatidylglycerol (dihexadec-9-enoyl, n-C16:1) [cytosol] => ADP [cytosol] + H+ [cytosol] + Phosphate [cytosol] + Phosphatidylglycerol (dihexadec-9-enoyl, n-C16:1) [periplasm]
   Genes: WP_073053106.1 or WP_084527547.1 or WP_084527907.1

100. Phosphatidylglycerol transport via ABC system (n-C18:0, periplasm)
   ATP [cytosol] + H2O [cytosol] + Phosphatidylglycerol (dioctadecanoyl, n-C18:0) [cytosol] => ADP [cytosol] + H+ [cytosol] + Phosphate [cytosol] + Phosphatidylglycerol (dioctadecanoyl, n-C18:0) [periplasm]
   Genes: WP_073053106.1 or WP_084527547.1 or WP_084527907.1

101. Phosphatidylglycerol transport via ABC system (n-C18:1, periplasm)
   ATP [cytosol] + H2O [cytosol] + Phosphatidylglycerol (dioctadec-11-enoyl, n-C18:1) [cytosol] => ADP [cytosol] + H+ [cytosol] + Phosphate [cytosol] + Phosphatidylglycerol (dioctadec-11-enoyl, n-C18:1) [periplasm]
   Genes: WP_073053106.1 or WP_084527547.1 or WP_084527907.1

102. Phosphatidylglycerophosphate transport via ABC system (n-C12:0, periplasm)
   ATP [cytosol] + H2O [cytosol] + Phosphatidylglycerophosphate (didodecanoyl, n-C12:0) [cytosol] => ADP [cytosol] + H+ [cytosol] + Phosphate [cytosol] + Phosphatidylglycerophosphate (didodecanoyl, n-C12:0) [periplasm]
   Genes: WP_073053106.1 or WP_073053107.1 or WP_084527547.1 or WP_084527907.1

103. Phosphatidylglycerophosphate transport via ABC system (n-C14:0, periplasm)
   ATP [cytosol] + H2O [cytosol] + Phosphatidylglycerophosphate (ditetradecanoyl, n-C14:0) [cytosol] => ADP [cytosol] + H+ [cytosol] + Phosphate [cytosol] + Phosphatidylglycerophosphate (ditetradecanoyl, n-C14:0) [periplasm]
   Genes: WP_073053106.1 or WP_084527547.1 or WP_084527907.1

104. Phosphatidylglycerophosphate transport via ABC system (n-C14:1, periplasm)
   ATP [cytosol] + H2O [cytosol] + Phosphatidylglycerophosphate (ditetradec-7-enoyl, n-C14:1) [cytosol] => ADP [cytosol] + H+ [cytosol] + Phosphate [cytosol] + Phosphatidylglycerophosphate (ditetradec-7-enoyl, n-C14:1) [periplasm]
   Genes: WP_073053106.1 or WP_084527547.1 or WP_084527907.1

105. Phosphatidylglycerophosphate transport via ABC system (n-C16:0, periplasm)
   ATP [cytosol] + H2O [cytosol] + Phosphatidylglycerophosphate (dihexadecanoyl, n-C16:0) [cytosol] => ADP [cytosol] + H+ [cytosol] + Phosphate [cytosol] + Phosphatidylglycerophosphate (dihexadecanoyl, n-C16:0) [periplasm]
   Genes: WP_073053106.1 or WP_073053107.1 or WP_084527547.1 or WP_084527907.1

106. Phosphatidylglycerophosphate transport via ABC system (n-C16:1, periplasm)
   ATP [cytosol] + H2O [cytosol] + Phosphatidylglycerophosphate (dihexadec-9-enoyl, n-C16:1) [cytosol] => ADP [cytosol] + H+ [cytosol] + Phosphate [cytosol] + Phosphatidylglycerophosphate (dihexadec-9-enoyl, n-C16:1) [periplasm]
   Genes: WP_073053106.1 or WP_073053107.1 or WP_084527547.1 or WP_084527907.1

107. Phosphatidylglycerophosphate transport via ABC system (n-C18:0, periplasm)
   ATP [cytosol] + H2O [cytosol] + Phosphatidylglycerophosphate (dioctadecanoyl, n-C18:0) [cytosol] => ADP [cytosol] + H+ [cytosol] + Phosphate [cytosol] + Phosphatidylglycerophosphate (dioctadecanoyl, n-C18:0) [periplasm]
   Genes: WP_073053106.1 or WP_073053107.1 or WP_084527547.1 or WP_084527907.1

108. Phosphatidylglycerophosphate transport via ABC system (n-C18:1, periplasm)
   ATP [cytosol] + H2O [cytosol] + Phosphatidylglycerophosphate (dioctadec-11-enoyl, n-C18:1) [cytosol] => ADP [cytosol] + H+ [cytosol] + Phosphate [cytosol] + Phosphatidylglycerophosphate (dioctadec-11-enoyl, n-C18:1) [periplasm]
   Genes: WP_073053106.1 or WP_073053107.1 or WP_084527547.1 or WP_084527907.1

109. Inorganic diphosphatase (one proton translocation) (periplasm), EC 3.6.1.1
   H2O [cytosol] + Diphosphate [cytosol] => 2 Phosphate [cytosol] + H+ [periplasm]
   Genes: WP_073057251.1

110. H+/Propionate symporter (periplasm)
   H+ [periplasm] + Propionate (n-C3:0) [periplasm] => H+ [cytosol] + Propionate (n-C3:0) [cytosol]

111. 3-phenylpropionate transport via proton symport, reversible (periplasm)
   H+ [periplasm] + Phenylpropanoate [periplasm] <=> H+ [cytosol] + Phenylpropanoate [cytosol]
   Genes: WP_073055207.1

112. L-proline transport via ABC system (periplasm)
   ATP [cytosol] + H2O [cytosol] + L-Proline [periplasm] => ADP [cytosol] + H+ [cytosol] + Phosphate [cytosol] + L-Proline [cytosol]
   Genes: (WP_073057341.1 and WP_073057343.1 and WP_073057346.1 and WP_073057577.1) or (WP_073051714.1 and WP_073051715.1 and WP_073051716.1 and WP_073051717.1 and WP_073052747.1)

113. L-proline reversible transport via proton symport (periplasm)
   H+ [periplasm] + L-Proline [periplasm] <=> H+ [cytosol] + L-Proline [cytosol]
   Genes: WP_073051743.1 or WP_073057142.1

114. L-Prolinylglycine (Pro-Gly) transport via ABC system (periplasm)
   ATP [cytosol] + H2O [cytosol] + L-Prolinylglycine [periplasm] => ADP [cytosol] + H+ [cytosol] + Phosphate [cytosol] + L-Prolinylglycine [cytosol]
   Genes: (WP_073053877.1 and WP_073056675.1 and WP_073056678.1 and WP_073056681.1 and WP_073056967.1) or (WP_073056672.1 and WP_073056675.1 and WP_073056678.1 and WP_073056681.1 and WP_073056967.1)

115. Putrescine transport via ABC system (periplasm), EC 3.6.3.31
   ATP [cytosol] + H2O [cytosol] + Putrescine [periplasm] => ADP [cytosol] + H+ [cytosol] + Phosphate [cytosol] + Putrescine [cytosol]
   Genes: WP_073054763.1 or (WP_073050887.1 and WP_073050889.1 and WP_073050891.1 and WP_073050893.1) or (WP_073051895.1 and WP_073051896.1 and WP_073051897.1 and WP_073052791.1) or (WP_073051897.1 and WP_073052791.1 and WP_073057811.1 and WP_073058724.1) or (WP_073052791.1 and WP_073052793.1 and WP_073057811.1 and WP_073058724.1) or (WP_073054763.1 and WP_073057811.1 and WP_073057812.1 and WP_084527417.1) or (WP_073057811.1 and WP_073057812.1 and WP_073058724.1 and WP_084527417.1) or (WP_073057811.1 and WP_073057812.1 and WP_073058724.1 and WP_084527821.1)

116. Putrescine/ornithine antiporter (periplasm)
   Ornithine [cytosol] + Putrescine [periplasm] <=> Putrescine [cytosol] + Ornithine [periplasm]

117. Arginine/ornithine antiporter (periplasm)
   Ornithine [cytosol] + L-Arginine [periplasm] <=> L-Arginine [cytosol] + Ornithine [periplasm]
   Genes: WP_073054985.1

118. Arginine/agmatine antiport (periplasm)
   Agmatine [cytosol] + L-Arginine [periplasm] <=> L-Arginine [cytosol] + Agmatine [periplasm]

119. L-arginine transport out via proton antiport (cytoplasm to periplasm)
   L-Arginine [cytosol] + H+ [periplasm] => H+ [cytosol] + L-Arginine [periplasm]
   Genes: WP_073052689.1

120. L-arginine transport via ABC system (periplasm), EC 3.6.3.21
   ATP [cytosol] + H2O [cytosol] + L-Arginine [periplasm] => ADP [cytosol] + L-Arginine [cytosol] + H+ [cytosol] + Phosphate [cytosol]
   Genes: (WP_073056043.1 and WP_073058661.1) or (WP_073057341.1 and WP_073057343.1 and WP_073057346.1 and WP_073057577.1)

121. Putrescine transport in via proton symport
   H+ [periplasm] + Putrescine [periplasm] => H+ [cytosol] + Putrescine [cytosol]
   Genes: WP_073052474.1

122. D-ribose transport via ABC system (periplasm), EC 3.6.3.17
   ATP [cytosol] + H2O [cytosol] + D-Ribose [periplasm] => ADP [cytosol] + H+ [cytosol] + Phosphate [cytosol] + D-Ribose [cytosol]
   Genes: WP_073057544.1 or (WP_073052318.1 and WP_073052945.1 and WP_073057544.1) or (WP_073052945.1 and WP_073054836.1 and WP_073057544.1) or (WP_073054365.1 and WP_073055518.1 and WP_073055520.1) or (WP_073054445.1 and WP_073055518.1 and WP_073055520.1) or (WP_073051330.1 and WP_073054445.1 and WP_073054447.1 and WP_073055518.1) or (WP_073053573.1 and WP_073053895.1 and WP_073053897.1 and WP_073055925.1) or (WP_073054445.1 and WP_073054447.1 and WP_073055518.1 and WP_073055520.1)

123. Salicin transport via PEPPyr  periplasm
   Phosphoenolpyruvate [cytosol] + Salicin [periplasm] => Pyruvate [cytosol] + Salicin 6-phosphate [cytosol]

124. Sulfite transport via ABC system (periplasm)
   ATP [cytosol] + H2O [cytosol] + Sulfite [periplasm] => ADP [cytosol] + H+ [cytosol] + Phosphate [cytosol] + Sulfite [cytosol]
   Genes: WP_073053580.1 and WP_073053583.1 and WP_084527288.1 and WP_084527341.1

125. Sulfoacetate transport via ABC system (periplasm)
   ATP [cytosol] + H2O [cytosol] + Sulfoacetate [periplasm] => ADP [cytosol] + H+ [cytosol] + Phosphate [cytosol] + Sulfoacetate [cytosol]
   Genes: (WP_073052139.1 and WP_073053454.1 and WP_084527144.1) or (WP_073052139.1 and WP_073058503.1 and WP_084527144.1)

126. Taurine transport via ABC system (periplasm), EC 3.6.3.36
   ATP [cytosol] + H2O [cytosol] + Taurine [periplasm] => ADP [cytosol] + H+ [cytosol] + Phosphate [cytosol] + Taurine [cytosol]
   Genes: (WP_073052139.1 and WP_073052141.1 and WP_084527144.1) or (WP_073052207.1 and WP_073052208.1 and WP_073052209.1)

127. L-threonine transport via ABC system (periplasm)
   ATP [cytosol] + H2O [cytosol] + L-Threonine [periplasm] => ADP [cytosol] + H+ [cytosol] + Phosphate [cytosol] + L-Threonine [cytosol]
   Genes: (WP_073051714.1 and WP_073052565.1 and WP_073052566.1 and WP_073052568.1 and WP_084527040.1) or (WP_073052565.1 and WP_073052566.1 and WP_073052567.1 and WP_073052568.1 and WP_084527040.1)

128. Urea transport via facilitate diffusion (periplasm)
   Urea [periplasm] <=> Urea [cytosol]
   Genes: WP_084527540.1

129. L-valine transport via ABC system (periplasm)
   ATP [cytosol] + H2O [cytosol] + L-Valine [periplasm] => ADP [cytosol] + H+ [cytosol] + Phosphate [cytosol] + L-Valine [cytosol]
   Genes: (WP_073057341.1 and WP_073057343.1 and WP_073057346.1 and WP_073057577.1) or (WP_073051714.1 and WP_073052565.1 and WP_073052566.1 and WP_073052568.1 and WP_084527040.1) or (WP_073052563.1 and WP_073052565.1 and WP_073052566.1 and WP_073052567.1 and WP_073052568.1) or (WP_073052565.1 and WP_073052566.1 and WP_073052567.1 and WP_073052568.1 and WP_084527040.1)

130. Vanillateproton symport transport
   H+ [periplasm] + Vanillate [periplasm] <=> H+ [cytosol] + Vanillate [cytosol]
   Genes: WP_084527883.1

131. Vanillinproton symport transport
   H+ [periplasm] + Vanillin [periplasm] <=> H+ [cytosol] + Vanillin [cytosol]
   Genes: WP_084527883.1

132. Xanthine transport in via proton symport (periplasm)
   H+ [periplasm] + Xanthine [periplasm] => H+ [cytosol] + Xanthine [cytosol]
   Genes: WP_084526867.1

133. L-arabinose transport via proton symport (periplasm)
   L-Arabinose [periplasm] + H+ [periplasm] <=> L-Arabinose [cytosol] + H+ [cytosol]

134. L-arabinose transport via proton antiport (periplasm)
   L-Arabinose [cytosol] + H+ [periplasm] => H+ [cytosol] + L-Arabinose [periplasm]
   Genes: WP_073051602.1 or WP_073052291.1

135. Arsenate reversible transport via symport (periplasm)
   H+ [periplasm] + Arsenate [periplasm] <=> Arsenate [cytosol] + H+ [cytosol]

136. Arsenate transporter via sodium antiport (periplasm)
   Arsenate [cytosol] + Sodium [periplasm] => Sodium [cytosol] + Arsenate [periplasm]
   Genes: WP_073057419.1

137. D-carnitine outward transport (H+ antiport)
   D-Carnitine [periplasm] + H+ [periplasm] <=> D-Carnitine [cytosol] + H+ [cytosol]
   Genes: WP_073051743.1 or WP_073057142.1

138. L-carnitine/D-carnitine antiporter (periplasm)
   D-Carnitine [cytosol] + L-Carnitine [periplasm] => L-Carnitine [cytosol] + D-Carnitine [periplasm]

139. L-cysteine uptake via ABC system (periplasm), EC 3.6.3.21
   ATP [cytosol] + H2O [cytosol] + L-Cysteine [periplasm] => ADP [cytosol] + L-Cysteine [cytosol] + H+ [cytosol] + Phosphate [cytosol]
   Genes: WP_073051689.1 and WP_073056043.1 and WP_073058661.1

140. L-cysteine export via facilitated transport
   L-Cysteine [cytosol] => L-Cysteine [periplasm]
   Genes: WP_073052897.1 or WP_073055215.1

141. Indole transport via proton symport, irreversible (periplasm)
   H+ [cytosol] + Indole [cytosol] => H+ [periplasm] + Indole [periplasm]
   Genes: WP_073054708.1 or (WP_073054578.1 and WP_084527521.1) or (WP_073054708.1 and WP_084527521.1) or (WP_073054578.1 and WP_084527521.1 and WP_084527526.1)

142. Indole transport via proton symport, reversible (periplasm)
   H+ [periplasm] + Indole [periplasm] <=> H+ [cytosol] + Indole [cytosol]

143. L-lysine transport via ABC system (periplasm), EC 3.6.3.21
   ATP [cytosol] + H2O [cytosol] + L-Lysine [periplasm] => ADP [cytosol] + H+ [cytosol] + L-Lysine [cytosol] + Phosphate [cytosol]
   Genes: (WP_073056043.1 and WP_073058661.1) or (WP_073052899.1 and WP_073055003.1 and WP_073055005.1 and WP_073058661.1)

144. L-lysine transport out via proton antiport (cytoplasm to periplasm)
   L-Lysine [cytosol] + H+ [periplasm] => H+ [cytosol] + L-Lysine [periplasm]
   Genes: WP_073052689.1 or WP_073054242.1

145. Melibiose transport in via symport (periplasm)
   H+ [periplasm] + Melibiose [periplasm] => H+ [cytosol] + Melibiose [cytosol]

146. Melibiose transport in via antiport (periplasm)
   Melibiose [cytosol] + H+ [periplasm] => H+ [cytosol] + Melibiose [periplasm]
   Genes: WP_073051602.1 or WP_073052291.1

147. Spermidine transport via ABC system (periplasm), EC 3.6.3.31
   ATP [cytosol] + H2O [cytosol] + Spermidine [periplasm] => ADP [cytosol] + H+ [cytosol] + Phosphate [cytosol] + Spermidine [cytosol]
   Genes: (WP_073050887.1 and WP_073050889.1 and WP_073050891.1 and WP_073050893.1) or (WP_073054763.1 and WP_073057811.1 and WP_073057812.1 and WP_084527417.1) or (WP_073057811.1 and WP_073057812.1 and WP_073058724.1 and WP_084527417.1) or (WP_073057811.1 and WP_073057812.1 and WP_073058724.1 and WP_084527821.1)

148. Spermidine transport out via proton antiport (periplasm)
   Spermidine [cytosol] + H+ [periplasm] => H+ [cytosol] + Spermidine [periplasm]

149. Succinate transport via proton symport (2 H) (periplasm)
   2 H+ [periplasm] + Succinate [periplasm] => 2 H+ [cytosol] + Succinate [cytosol]
   Genes: WP_073052181.1

150. Succinate transport out via proton antiport (periplasm)
   Succinate [cytosol] + H+ [periplasm] => H+ [cytosol] + Succinate [periplasm]

Subsystem: Transport, Inner Membrane